One subsystem of EMBL GEMs Pseudomonas lutea DSM 17257, a genome-scale metabolic model of Pseudomonas lutea DSM 17257: 51 reactions and 34 genes.
The model file names no subsystems; reactions are grouped by the subsystem or pathway that their identifiers have in BiGG, VMH, KEGG or MetaCyc, so a group may be only a fragment of its pathway.

1. Acyl-CoA dehydrogenase (butanoyl-CoA), EC 1.3.99.3
   Butanoyl-CoA + Flavin adenine dinucleotide oxidized <=> Crotonoyl-CoA + Flavin adenine dinucleotide reduced  (cytosol)
   Genes: WP_037011786.1 or WP_037012722.1 or WP_037013614.1 or WP_037015968.1 or WP_037018535.1 or WP_037019083.1

2. 3-hydroxyacyl-CoA dehydratase (3-hydroxybutanoyl-CoA), EC 4.2.1.55
   (S)-3-Hydroxybutanoyl-CoA <=> Crotonoyl-CoA + H2O  (cytosol)
   Genes: WP_037009102.1 or WP_037009925.1 or WP_037011203.1 or WP_037011825.1

3. Acyl-CoA dehydrogenase (hexanoyl-CoA), EC 1.3.99.3
   Flavin adenine dinucleotide oxidized + Hexanoyl-CoA (n-C6:0CoA) <=> Flavin adenine dinucleotide reduced + Trans-Hex-2-enoyl-CoA  (cytosol)
   Genes: WP_037011786.1 or WP_037012722.1 or WP_037013614.1 or WP_037015968.1 or WP_037018535.1 or WP_037019083.1

4. 3-hydroxyacyl-CoA dehydratase (3-hydroxyhexanoyl-CoA), EC 4.2.1.74
   (S)-3-Hydroxyhexanoyl-CoA <=> H2O + Trans-Hex-2-enoyl-CoA  (cytosol)
   Genes: WP_037009102.1 or WP_037009925.1 or WP_037011203.1 or WP_037011825.1

5. Acyl-CoA dehydrogenase (octanoyl-CoA), EC 1.3.99.3
   Flavin adenine dinucleotide oxidized + Octanoyl-CoA (n-C8:0CoA) <=> Flavin adenine dinucleotide reduced + Trans-Oct-2-enoyl-CoA  (cytosol)
   Genes: WP_037011786.1 or WP_037012722.1 or WP_037015968.1 or WP_037018535.1 or WP_037019083.1

6. 3-hydroxyacyl-CoA dehydratase (3-hydroxyoctanoyl-CoA), EC 4.2.1.74
   (S)-3-Hydroxyoctanoyl-CoA <=> H2O + Trans-Oct-2-enoyl-CoA  (cytosol)
   Genes: WP_037009102.1 or WP_037009925.1 or WP_037011203.1 or WP_037011825.1

7. Acyl-CoA dehydrogenase (dodecanoyl-CoA), EC 1.3.99.3
   Dodecanoyl-CoA (n-C12:0CoA) + Flavin adenine dinucleotide oxidized => Trans-Dodec-2-enoyl-CoA + Flavin adenine dinucleotide reduced  (cytosol)
   Genes: WP_037011786.1 or WP_037012722.1 or WP_037015968.1 or WP_037018535.1 or WP_037019083.1

8. 3-hydroxyacyl-CoA dehydratase (3-hydroxydodecanoyl-CoA), EC 4.2.1.74
   (S)-3-Hydroxydodecanoyl-CoA <=> Trans-Dodec-2-enoyl-CoA + H2O  (cytosol)
   Genes: WP_037009102.1 or WP_037009925.1 or WP_037011203.1 or WP_037011825.1

9. Acyl-CoA dehydrogenase (tetradecanoyl-CoA), EC 1.3.99.3
   Flavin adenine dinucleotide oxidized + Tetradecanoyl-CoA (n-C14:0CoA) <=> Flavin adenine dinucleotide reduced + Trans-Tetradec-2-enoyl-CoA  (cytosol)
   Genes: WP_037011786.1 or WP_037012722.1 or WP_037015968.1 or WP_037018535.1 or WP_037019083.1

10. 3-cis-2-trans-enoyl-CoA isomerase, EC 5.3.3.8
   Tetradecenoyl-CoA (n-C14:1CoA) <=> Trans-Tetradec-2-enoyl-CoA  (cytosol)
   Genes: WP_037011825.1 or WP_037016090.1

11. 3-hydroxyacyl-CoA dehydratase (3-hydroxytetradecanoyl-CoA), EC 4.2.1.74
   (S)-3-Hydroxytetradecanoyl-CoA <=> H2O + Trans-Tetradec-2-enoyl-CoA  (cytosol)
   Genes: WP_037009102.1 or WP_037009925.1 or WP_037011203.1 or WP_037011825.1

12. Acyl-CoA dehydrogenase (octadecanoyl-CoA)
   Flavin adenine dinucleotide oxidized + Stearoyl-CoA (n-C18:0CoA) <=> Flavin adenine dinucleotide reduced + Trans-Octadec-2-enoyl-CoA  (cytosol)
   Genes: WP_037012722.1 or WP_037015968.1 or WP_037018535.1 or WP_037019083.1

13. 3-cis-2-trans-enoyl-CoA isomerase, EC 5.3.3.8
   Octadecenoyl-CoA (n-C18:1CoA) <=> Trans-Octadec-2-enoyl-CoA  (cytosol)
   Genes: WP_037011825.1 or WP_037016090.1

14. 3-hydroxyacyl-CoA dehydratase (3-hydroxyoctadecanoyl-CoA), EC 4.2.1.134
   (S)-3-Hydroxyoctadecanoyl-CoA <=> H2O + Trans-Octadec-2-enoyl-CoA  (cytosol)
   Genes: WP_037009102.1 or WP_037011825.1

15. 3-cis-2-trans-enoyl-CoA isomerase, EC 5.3.3.8
   Hexadecenoyl-CoA (n-C16:1CoA) <=> Trans-Hexadec-2-enoyl-CoA  (cytosol)
   Genes: WP_037011825.1 or WP_037016090.1

16. Acyl-CoA dehydrogenase (hexadecanoyl-CoA), EC 1.3.99.3
   Flavin adenine dinucleotide oxidized + Palmitoyl-CoA (n-C16:0CoA) <=> Flavin adenine dinucleotide reduced + Trans-Hexadec-2-enoyl-CoA  (cytosol)
   Genes: WP_037011786.1 or WP_037012722.1 or WP_037015968.1 or WP_037018535.1 or WP_037019083.1

17. 3-hydroxyacyl-CoA dehydratase (3-hydroxyhexadecanoyl-CoA), EC 4.2.1.74
   (S)-3-Hydroxyhexadecanoyl-CoA <=> H2O + Trans-Hexadec-2-enoyl-CoA  (cytosol)
   Genes: WP_037009102.1 or WP_037009925.1 or WP_037011203.1 or WP_037011825.1

18. Acetyl-CoA C-acetyltransferase, EC 2.3.1.9
   2 Acetyl-CoA <=> Acetoacetyl-CoA + Coenzyme A  (cytosol)
   Genes: WP_037009093.1 or WP_037011657.1 or WP_037015478.1 or WP_037018132.1

19. 3-hydroxyacyl-CoA dehydrogenase (acetoacetyl-CoA), EC 1.1.1.35
   Acetoacetyl-CoA + H+ + Nicotinamide adenine dinucleotide - reduced <=> (S)-3-Hydroxybutanoyl-CoA + Nicotinamide adenine dinucleotide  (cytosol)
   Genes: WP_037009102.1 or WP_037011659.1 or WP_037018971.1

20. 3-hydroxyacyl-CoA dehydrogenase (acetoacetyl-CoA), EC 1.1.1.35
   (S)-3-Hydroxybutanoyl-CoA + Nicotinamide adenine dinucleotide => Acetoacetyl-CoA + H+ + Nicotinamide adenine dinucleotide - reduced  (cytosol)
   Genes: WP_037009102.1 or WP_037009922.1 or WP_037011203.1 or WP_037016090.1

21. 3-ketoacyl-CoA thiolase, EC 2.3.1.9
   Acetoacetyl-CoA + Coenzyme A => 2 Acetyl-CoA  (cytosol)
   Genes: WP_037009923.1 or WP_037011202.1 or WP_037015478.1

22. Acetyl-CoA C-acyltransferase (butanoyl-CoA) (r), EC 2.3.1.9
   Acetyl-CoA + Butanoyl-CoA <=> 3-Oxohexanoyl-CoA + Coenzyme A  (cytosol)
   Genes: WP_037009093.1 or WP_037011657.1 or WP_037015478.1

23. 3-hydroxyacyl-CoA dehydrogenase (3-oxohexanoyl-CoA), EC 1.1.1.35
   3-Oxohexanoyl-CoA + H+ + Nicotinamide adenine dinucleotide - reduced <=> (S)-3-Hydroxyhexanoyl-CoA + Nicotinamide adenine dinucleotide  (cytosol)
   Genes: WP_037009102.1 or WP_037011659.1 or WP_037018971.1

24. 3-hydroxyacyl-CoA dehydrogenase (3-oxohexanoyl-CoA), EC 1.1.1.35
   (S)-3-Hydroxyhexanoyl-CoA + Nicotinamide adenine dinucleotide => 3-Oxohexanoyl-CoA + H+ + Nicotinamide adenine dinucleotide - reduced  (cytosol)
   Genes: WP_037009102.1 or WP_037009922.1 or WP_037011203.1 or WP_037016090.1

25. Acetyl-CoA C-acyltransferase (hexanoyl-CoA) (r), EC 2.3.1.9
   Acetyl-CoA + Hexanoyl-CoA (n-C6:0CoA) <=> 3-Oxooctanoyl-CoA + Coenzyme A  (cytosol)
   Genes: WP_037009093.1 or WP_037011657.1 or WP_037015478.1

26. 3-hydroxyacyl-CoA dehydrogenase (3-oxooctanoyl-CoA), EC 1.1.1.35
   3-Oxooctanoyl-CoA + H+ + Nicotinamide adenine dinucleotide - reduced <=> (S)-3-Hydroxyoctanoyl-CoA + Nicotinamide adenine dinucleotide  (cytosol)
   Genes: WP_037009102.1 or WP_037011659.1 or WP_037018971.1

27. 3-hydroxyacyl-CoA dehydrogenase (3-oxooctanoyl-CoA), EC 1.1.1.35
   (S)-3-Hydroxyoctanoyl-CoA + Nicotinamide adenine dinucleotide => 3-Oxooctanoyl-CoA + H+ + Nicotinamide adenine dinucleotide - reduced  (cytosol)
   Genes: WP_037009102.1 or WP_037009922.1 or WP_037011203.1 or WP_037016090.1

28. Acetyl-CoA C-acyltransferase (octanoyl-CoA) (r), EC 2.3.1.9
   Acetyl-CoA + Octanoyl-CoA (n-C8:0CoA) <=> 3-Oxodecanoyl-CoA + Coenzyme A  (cytosol)
   Genes: WP_037009093.1 or WP_037011657.1 or WP_037015478.1

29. 3-hydroxyacyl-CoA dehydrogenase (3-oxodecanoyl-CoA), EC 1.1.1.35
   3-Oxodecanoyl-CoA + H+ + Nicotinamide adenine dinucleotide - reduced <=> (S)-3-Hydroxydecanoyl-CoA + Nicotinamide adenine dinucleotide  (cytosol)
   Genes: WP_037009102.1 or WP_037011659.1 or WP_037018971.1

30. 3-hydroxyacyl-CoA dehydratase (3-hydroxydecanoyl-CoA), EC 4.2.1.74
   (S)-3-Hydroxydecanoyl-CoA <=> Trans-Dec-2-enoyl-CoA + H2O  (cytosol)
   Genes: WP_037009102.1 or WP_037009925.1 or WP_037011203.1 or WP_037011825.1

31. Acyl-CoA dehydrogenase (decanoyl-CoA), EC 1.3.99.3
   Decanoyl-CoA (n-C10:0CoA) + Flavin adenine dinucleotide oxidized <=> Trans-Dec-2-enoyl-CoA + Flavin adenine dinucleotide reduced  (cytosol)
   Genes: WP_037011786.1 or WP_037012722.1 or WP_037015968.1 or WP_037018535.1 or WP_037019083.1

32. 3-hydroxyacyl-CoA dehydrogenase (3-oxodecanoyl-CoA), EC 1.1.1.35
   (S)-3-Hydroxydecanoyl-CoA + Nicotinamide adenine dinucleotide => 3-Oxodecanoyl-CoA + H+ + Nicotinamide adenine dinucleotide - reduced  (cytosol)
   Genes: WP_037009102.1 or WP_037009922.1 or WP_037011203.1 or WP_037016090.1

33. Acetyl-CoA C-acyltransferase (dodecanoyl-CoA) (r), EC 2.3.1.9
   Acetyl-CoA + Dodecanoyl-CoA (n-C12:0CoA) <=> 3-Oxotetradecanoyl-CoA + Coenzyme A  (cytosol)
   Genes: WP_037009093.1 or WP_037011657.1 or WP_037015478.1

34. 3-hydroxyacyl-CoA dehydrogenase (3-oxotetradecanoyl-CoA), EC 1.1.1.35
   3-Oxotetradecanoyl-CoA + H+ + Nicotinamide adenine dinucleotide - reduced <=> (S)-3-Hydroxytetradecanoyl-CoA + Nicotinamide adenine dinucleotide  (cytosol)
   Genes: WP_037009102.1 or WP_037011659.1 or WP_037018971.1

35. 3-hydroxyacyl-CoA dehydrogenase (3-oxotetradecanoyl-CoA), EC 1.1.1.35
   (S)-3-Hydroxytetradecanoyl-CoA + Nicotinamide adenine dinucleotide => 3-Oxotetradecanoyl-CoA + H+ + Nicotinamide adenine dinucleotide - reduced  (cytosol)
   Genes: WP_037009102.1 or WP_037009922.1 or WP_037011203.1 or WP_037016090.1

36. Acetyl-CoA C-acyltransferase (tetradecanoyl-CoA) (r), EC 2.3.1.9
   Acetyl-CoA + Tetradecanoyl-CoA (n-C14:0CoA) <=> 3-Oxohexadecanoyl-CoA + Coenzyme A  (cytosol)
   Genes: WP_037009093.1 or WP_037011657.1 or WP_037015478.1

37. 3-hydroxyacyl-CoA dehydrogenase (3-oxohexadecanoyl-CoA), EC 1.1.1.35
   3-Oxohexadecanoyl-CoA + H+ + Nicotinamide adenine dinucleotide - reduced <=> (S)-3-Hydroxyhexadecanoyl-CoA + Nicotinamide adenine dinucleotide  (cytosol)
   Genes: WP_037009102.1 or WP_037011659.1 or WP_037018971.1

38. 3-hydroxyacyl-CoA dehydrogenase (3-oxohexadecanoyl-CoA), EC 1.1.1.35
   (S)-3-Hydroxyhexadecanoyl-CoA + Nicotinamide adenine dinucleotide => 3-Oxohexadecanoyl-CoA + H+ + Nicotinamide adenine dinucleotide - reduced  (cytosol)
   Genes: WP_037009102.1 or WP_037009922.1 or WP_037011203.1 or WP_037016090.1

39. Acetyl-CoA acyltransferase (hexadecanoyl-CoA), (r)
   3-Oxooctadecanoyl-CoA + Coenzyme A <=> Acetyl-CoA + Palmitoyl-CoA (n-C16:0CoA)  (cytosol)
   Genes: WP_037009093.1 or WP_037011657.1 or WP_037015478.1

40. Acetyl-CoA carboxylase, EC 6.4.1.2
   Acetyl-CoA + ATP + Bicarbonate => ADP + H+ + Malonyl-CoA + Phosphate  (cytosol)
   Genes: WP_037013154.1 and WP_037014224.1 and WP_037015523.1 and WP_037015526.1

41. Malonyl-CoA-ACP transacylase, EC 2.3.1.86
   Acyl carrier protein + Malonyl-CoA <=> Coenzyme A + Malonyl-[acyl-carrier protein]  (cytosol)
   Genes: WP_037011761.1 or WP_037018901.1 or (WP_016973676.1 and WP_037018901.1)

42. Beta-ketoacyl-ACP synthase, EC 2.3.1.86
   Acetyl-ACP + H+ + Malonyl-[acyl-carrier protein] => Acyl carrier protein + Acetoacetyl-ACP + CO2  (cytosol)
   Genes: WP_037009415.1 or WP_037012193.1 or WP_037013190.1

43. Acetyl-CoA ACP transacylase, EC 2.3.1.86
   Acyl carrier protein + Acetyl-CoA <=> Acetyl-ACP + Coenzyme A  (cytosol)
   Genes: WP_037009415.1 or WP_037012193.1 or (WP_016973676.1 and WP_037012193.1)

44. Beta-ketoacyl-ACP synthase (2), EC 2.3.1.180
   Acetyl-CoA + H+ + Malonyl-[acyl-carrier protein] => Acetoacetyl-ACP + CO2 + Coenzyme A  (cytosol)
   Genes: WP_037011592.1 or WP_037012193.1

45. 3-hydroxy-myristoyl-ACP synthesis
   Dodecanoyl-ACP (n-C12:0ACP) + 2 H+ + Malonyl-[acyl-carrier protein] + Nicotinamide adenine dinucleotide phosphate - reduced => (R)-3-Hydroxytetradecanoyl-[acyl-carrier protein] + Acyl carrier protein + CO2 + Nicotinamide adenine dinucleotide phosphate  (cytosol)
   Genes: WP_037010453.1 and WP_037013190.1

46. Malonyl-ACP decarboxylase, EC 4.1.1.87
   H+ + Malonyl-[acyl-carrier protein] => Acetyl-ACP + CO2  (cytosol)
   Genes: WP_037009415.1 or WP_037012193.1 or (WP_037018893.1 and WP_037018895.1)

47. Acetyl-CoA C-acyltransferase (decanoyl-CoA) (r), EC 2.3.1.9
   3-Oxododecanoyl-CoA + Coenzyme A => Acetyl-CoA + Decanoyl-CoA (n-C10:0CoA)  (cytosol)
   Genes: WP_037009093.1 or WP_037011657.1 or WP_037015478.1

48. 3-hydroxyacyl-CoA dehydrogenase (3-oxododecanoyl-CoA), EC 1.1.1.35
   3-Oxododecanoyl-CoA + H+ + Nicotinamide adenine dinucleotide - reduced <=> (S)-3-Hydroxydodecanoyl-CoA + Nicotinamide adenine dinucleotide  (cytosol)
   Genes: WP_037009102.1 or WP_037011659.1 or WP_037018971.1

49. 3-hydroxyacyl-CoA dehydrogenase (3-oxododecanoyl-CoA), EC 1.1.1.35
   (S)-3-Hydroxydodecanoyl-CoA + Nicotinamide adenine dinucleotide => 3-Oxododecanoyl-CoA + H+ + Nicotinamide adenine dinucleotide - reduced  (cytosol)
   Genes: WP_037009102.1 or WP_037009922.1 or WP_037011203.1 or WP_037016090.1

50. 3-hydroxyacyl-CoA dehydrogenase (3-oxooctadecanoyl-CoA), peroxisomal, EC 1.1.1.35
   3-Oxooctadecanoyl-CoA + H+ + Nicotinamide adenine dinucleotide - reduced <=> (S)-3-Hydroxyoctadecanoyl-CoA + Nicotinamide adenine dinucleotide  (cytosol)
   Genes: WP_037009102.1 or WP_037011659.1 or WP_037018971.1

51. 3-hydroxyacyl-CoA dehydrogenase (3-oxooctadecanoyl-CoA), EC 1.1.1.35
   (S)-3-Hydroxyoctadecanoyl-CoA + Nicotinamide adenine dinucleotide => 3-Oxooctadecanoyl-CoA + H+ + Nicotinamide adenine dinucleotide - reduced  (cytosol)
   Genes: WP_037009102.1 or WP_037016090.1

Genes: WP_037009093.1, WP_037011657.1, WP_037015478.1, WP_037018132.1, WP_037013154.1, WP_037014224.1, WP_037015523.1, WP_037015526.1, WP_037011786.1, WP_037012722.1, WP_037013614.1, WP_037015968.1, WP_037018535.1, WP_037019083.1, WP_037009415.1, WP_037012193.1, WP_016973676.1, WP_037011825.1, WP_037016090.1, WP_037009102.1, WP_037009925.1, WP_037011203.1, WP_037011659.1, WP_037018971.1, WP_037009922.1, WP_037013190.1, WP_037011592.1, WP_037010453.1, WP_037009923.1, WP_037011202.1, WP_037018893.1, WP_037018895.1, WP_037011761.1, WP_037018901.1

Subsystem: Membrane Lipid Metabolism